# mRNA surveillance pathway - Papilio polytes (common Mormon)
KEGG pathway ppot03015
Organism: Papilio polytes (common Mormon) (Eukaryotes > Animals > Insects > Lepidoptera)
Projected from a reference pathway through KEGG orthologs, so not all of it need apply to this organism.
Class: Genetic Information Processing > Translation

## Interactions and regulation (reference wiring, genes placed by orthology)
  Key: -> activation, -| inhibition, => induced expression, =| repressed expression, --- binding, -+- dissociation, ..> indirect effect, -/- lost interaction, ... state change.
  Cbp80 --- Cbp20
  Cpsf5 --- Cpsf6
  cbc --- Pcf11
  the complex of Fip1 + Cpsf73 + CPSF2 + CPSF1 + Clp --- the complex of Wdr33 + Wdr82 + flw/106109046 [PPP1C] + Ssu72
  sbr/106104307 [NXF] --- Nxt1
  Sym --- the complex of CstF50 + CstF64 + su(f)
  msi/Rbp6/Hrb27C --- Pabp
  eRF1 --- the complex of Upf2 + Upf3
  the complex of Upf2 + Upf3 --- eRF3
  eRF3 --- Pabp
  nonC --- mts group (mts, tws, wdb, Pp2A-29B, 106108235 [PPP2R3], 106111227 [PPP2R3], 106110485 [PPP2R5])
  mts group --- Smg5; Smg6
  HBS1 --- pelo

## Genes
  Cbp80 (106104877): LOW QUALITY PROTEIN: nuclear cap-binding protein subunit 1 [K12882]
  Cbp20 (106111042): nuclear cap-binding protein subunit 2 [K12883]
  Upf3 (106100792): regulator of nonsense transcripts 3B isoform X1 [K14328]
  tsu (106101910): RNA-binding protein 8A [K12876]
  mago (106111061): protein mago nashi [K12877]
  btz (106108198): protein CASC3-like [K14323]
  eIF4AIII (106101092): eukaryotic initiation factor 4A-III [K13025; EC 5.6.2.7]
  Bin1 (106112037): histone deacetylase complex subunit SAP18 [K14324]
  Pnn (106101177): pinin [K13114]
  106108462: RNA-binding protein with serine-rich domain 1-A-like isoform X1 [K14325]
  Ref1 (106108453): THO complex subunit 4 [K12881]
  Dbp80 (106100404): DEAD-box helicase Dbp80 [K18655; EC 5.6.2.7]
  Gle1 (106101080): nucleoporin GLE1 [K18723]
  sbr (106101585): nuclear RNA export factor 1 [K14284]
  106104307: nuclear RNA export factor 1-like [K14284]
  Nxt1 (106100984): NTF2-related export protein [K14285]
  Hel25E (106107214): ATP-dependent RNA helicase WM6 [K12812; EC 5.6.2.7]
  Pym (106108792): partner of Y14 and mago isoform X1 [K14294]
  Srrm1 (106105487): serine/arginine repetitive matrix protein 1 isoform X1 [K13171]
  mRNA-cap (106099499): mRNA-capping enzyme [K13917; EC 2.7.7.50, 3.6.1.74]
  Rnmt (106099636): mRNA cap guanine-N7 methyltransferase isoform X1 [K00565; EC 2.1.1.56]
  mbm (106109147): keratin, type I cytoskeletal 9 [K13098]
  106111165: TAR DNA-binding protein 43-like isoform X1 [K23600]
  Pabp2 (106102413): polyadenylate-binding protein 2 [K14396]
  Cpsf5 (106101596): cleavage and polyadenylation specificity factor subunit 5 [K14397]
  Cpsf6 (106105357): cleavage and polyadenylation specificity factor subunit CG7185 [K14398]
  hrg (106108874): poly(A) polymerase type 3 isoform X1 [K14376; EC 2.7.7.19]
  cbc (106101089): protein CLP1 homolog [K14399; EC 2.7.1.78]
  Pcf11 (106108273): uncharacterized protein LOC106108273 isoform X1 [K14400]
  CPSF1 (106109936): cleavage and polyadenylation specificity factor subunit 1 [K14401]
  CPSF2 (106110507): probable cleavage and polyadenylation specificity factor subunit 2 [K14402]
  Cpsf73 (106102065): cleavage and polyadenylation specificity factor 73 [K14403; EC 3.1.27.-]
  Clp (106101685): cleavage and polyadenylation specificity factor subunit 4 [K14404]
  Fip1 (106111250): pre-mRNA 3'-end-processing factor FIP1 [K14405]
  Wdr33 (106110827): pre-mRNA 3' end processing protein WDR33 [K15542]
  Wdr82 (106099501): WD repeat-containing protein 82 [K14962]
  flw (106104410): serine/threonine-protein phosphatase PP1-beta catalytic subunit [K06269; EC 3.1.3.16]
  106109046: serine/threonine-protein phosphatase alpha-2 isoform [K06269; EC 3.1.3.16]
  Ssu72 (106100419): RNA polymerase II subunit A C-terminal domain phosphatase SSU72 [K15544; EC 3.1.3.16]
  CstF50 (106107548): cleavage stimulation factor subunit 1 [K14406]
  CstF64 (106104076): cleavage stimulation factor subunit 2 tau variant [K14407]
  su(f) (106107164): protein suppressor of forked [K14408]
  Sym (106101451): symplekin [K06100]
  msi (106107588): RNA-binding protein Musashi homolog 1 [K14411]
  Rbp6 (106109455): RNA-binding protein Musashi homolog Rbp6 isoform X1 [K14411]
  Hrb27C (106111586): heterogeneous nuclear ribonucleoprotein 27C isoform X1 [K14411]
  Pabp (106100581): polyadenylate-binding protein 1 [K13126]
  eRF1 (106100027): eukaryotic peptide chain release factor subunit 1 [K03265]
  eRF3 (106107198): eukaryotic peptide chain release factor GTP-binding subunit ERF3A isoform X1 [K03267]
  Upf2 (106099754): regulator of nonsense transcripts 2 [K14327]
  nonC (106101677): serine/threonine-protein kinase SMG1 [K08873; EC 2.7.11.1]
  Smg5 (106110337): protein SMG5 [K11125]
  Smg6 (106109400): uncharacterized protein LOC106109400 [K11124; EC 3.1.-.-]
  mts (106105147): serine/threonine-protein phosphatase 2A catalytic subunit beta isoform isoform X1 [K04382; EC 3.1.3.16]
  Pp2A-29B (106106673): serine/threonine-protein phosphatase PP2A 65 kDa regulatory subunit [K03456]
  tws (106106113): serine/threonine-protein phosphatase 2A 55 kDa regulatory subunit B alpha isoform isoform X1 [K04354]
  106108235: serine/threonine-protein phosphatase 2A regulatory subunit B'' subunit gamma-like [K11583]
  106111227: serine/threonine-protein phosphatase 2A regulatory subunit B'' subunit beta-like [K11583]
  wdb (106101084): serine/threonine-protein phosphatase 2A 56 kDa regulatory subunit epsilon isoform [K11584]
  106110485: serine/threonine-protein phosphatase 2A 56 kDa regulatory subunit gamma isoform-like isoform X1 [K11584]
  HBS1 (106111181): HBS1-like protein [K14416]
  pelo (106109398): protein pelota [K06965]
